# 481204 targets

Organism: Arabidopsis lyrata
Source: PlantRegMap
Method: promoter scan with the factor's binding motif, no further support

Genes with the motif in their promoter (630):
311624, 311843, 311880, 312054, 312409, 312489, 312599, 312744, 313033, 313871, 314880, 316181, 316389, 316612, 316721, 316805, 318850, 319534, 320007, 320178, 322272, 322471, 322480, 323079, 323669,
324296, 325294, 325494, 326319, 326528, 326529, 327146, 327926, 331131, 332060, 332244, 332599, 333044, 333388, 333392, 334438, 334569, 334850, 335696, 336233, 336541, 336806, 336890, 337343, 337685,
337999, 338459, 339433, 339849, 340511, 341207, 341554, 342398, 343774, 344051, 344669, 344726, 345468, 345962, 346572, 347079, 348107, 348673, 349470, 349529, 349774, 350029, 350135, 350417, 350428,
350644, 350922, 351234, 352245, 353102, 354506, 354569, 354574, 355235, 355584, 355705, 355832, 357626, 358384, 358506, 358769, 358770, 359646, 470379, 470389, 470535, 470736, 470852, 470881, 470882,
471106, 471124, 471202, 471231, 471404, 471420, 471988, 472168, 472202, 472220, 472257, 472406, 472490, 472519, 472619, 472824, 472990, 473161, 473362, 473473, 473645, 473826, 473850, 473901, 474040,
474050, 474106, 474162, 474342, 474507, 475086, 475225, 475246, 475455, 475472, 475488, 475800, 475826, 475932, 476003, 476131, 476139, 476544, 476752, 476787, 476794, 476812, 477288, 477320, 477403,
477426, 477588, 477850, 477964, 478057, 478116, 478268, 478305, 478579, 478629, 478970, 478971, 479325, 479491, 479501, 479523, 479691, 479845, 479891, 480001, 480239, 480308, 480572, 480636, 480637,
481239, 481263, 481434, 481492, 481556, 481702, 482064, 482095, 482330, 482441, 482492, 482537, 482548, 482627, 483095, 483392, 483764, 483908, 484098, 484851, 485314, 485385, 485607, 485609, 485693,
485749, 485811, 486418, 486728, 486783, 486840, 486867, 486893, 486909, 487053, 487167, 487223, 487256, 487501, 487670, 487674, 487706, 487801, 487858, 488211, 488346, 488348, 488450, 488480, 488501,
488687, 488833, 488851, 488888, 489300, 489361, 489362, 489440, 489701, 489724, 489848, 489891, 490036, 490126, 490351, 490353, 491007, 491154, 491582, 491753, 491768, 491790, 491807, 492228, 492474,
492611, 492932, 492939, 493100, 493340, 493381, 493473, 493675, 493828, 494053, 494345, 494418, 494438, 495067, 495196, 495242, 495375, 495386, 495668, 495771, 495867, 495968, 496047, 496108, 496412,
496643, 496822, 496924, 496951, 497080, 887411, 887794, 887923, 887971, 888434, 888785, 889070, 889135, 889656, 890387, 890869, 891118, 891237, 891600, 891933, 892431, 892758, 893002, 893082, 893746,
894086, 894292, 894641, 894936, 895038, 895170, 895867, 896276, 896306, 896310, 896342, 896412, 896547, 896724, 896961, 897210, 897889, 897920, 898142, 898988, 899060, 899415, 899667, 899744, 900118,
900138, 900413, 900505, 900542, 900741, 901512, 901651, 901967, 902234, 902651, 903004, 903064, 903923, 903959, 904144, 904489, 904917, 905006, 905222, 905531, 905565, 905663, 906015, 906773, 907180,
907564, 907632, 907710, 907951, 908011, 908399, 908477, 908566, 908907, 909302, 909351, 909433, 909638, 910031, 910348, 910676, 911114, 911120, 911335, 911769, 912200, 912355, 912582, 912760, 912819,
912828, 913391, 913401, 913598, 913634, 913673, 913806, 913808, 913909, 913964, 914009, 914068, 914570, 914702, 914789, 914969, 915154, 915731, 915793, 915897, 916233, 916294, 916924, 917049, 917892,
918538, 918593, 918705, 918924, 919092, 919111, 919385, 919409, 919413, 919505, 919763, 920007, 920040, 920075, 920143, 920224, 920276, 920487, 920643, 920650, 920833, 920906, 921272, 921331, 921341,
921362, 921398, 921495, 921631, 921722, 921730, 921800, 922295, 922353, 922444, 922577, 922723, 922754, 923008, 923017, 923116, 923150, 923672, 923752, 923753, 923779, 923800, 923825, 923839, 923954,
924047, 924499, 924940, 925061, 925286, 925383, 925616, 925761, 925888, 926121, 926146, 926155, 926207, 926293, 926315, 926474, 926502, 926783, 926990, 927017, 927049, 927052, 927231, 927402, 927565,
927592, 927596, 927597, 927619, 927622, 927786, 927851, 927869, 927953, 928240, 928275, 928455, 928475, 928723, 928875, 929169, 929328, 929425, 929442, 929444, 929506, 929518, 930058, 930149, 930229,
930298, 930418, 930482, 930649, 931292, 931346, 932329, 932338, 932427, 932458, 932470, 932524, 932616, 932690, 932913, 932927, 932931, 933071, 933654, 933769, 933836, 933869, 933925, 934322, 934323,
934357, 934932, 935015, 935487, 935489, 935986, 936022, 936049, 936255, 936256, 936294, 936456, 936654, 936786, 936864, 937299, 937466, 937948, 938022, 938156, 938158, 938499, 938835, 938899, 939035,
939352, 939353, 939386, 939468, 939607, 940009, 940511, 940570, 940606, 940821, 940877, 940881, 941404, 941545, 941553, 941719, 941909, 942058, 942284, 942355, 942407, 942500, 942611, 942841, 943255,
943283, 943398, 943609, 943936, 943991, 944316, 944519, 944766, 945051, 945136, 945188, 945326, 945657, 945969, 946451, 946710, 946959, 947025, 947150, 947151, 947377, 947495, 947595, 947726, 948084,
948148, 948195, 948403, 948445, 948446, 948820, 948943, 949356, 949357, 949546, 949648, 949917, 950048, 950300, 950541, 950559, 950944, 950989, 951102, 951178, 951414, 951580, 951673, 951802, 951906,
951993, 952051, 952063, 952585, 952638
